N(7)-methylguanine-tRNA biosynthesis in Rhamnella rubrinervis

Class: tRNA modification. Proteins placed by automatic annotation (unreviewed entries).

Member: tRNA (guanine(46)-N(7))-methyltransferase (EC 2.1.1.33). Genes: FNV43_RR11666 (A0A8K0H641), FNV43_RR11643 (A0A8K0MHH0)
  guanosine(46) in tRNA + S-adenosyl-L-methionine = N(7)-methylguanosine(46) in tRNA + S-adenosyl-L-homocysteine [RHEA:42708]
Other members. Genes: FNV43_RR23368 (A0A8K0DX01)
